UMP biosynthesis via de novo pathway in Streptomyces hainanensis

Class: Pyrimidine metabolism. Proteins placed by automatic annotation (unreviewed entries).

Sub-pathway: (S)-dihydroorotate from bicarbonate
Step 1 of 3: carbamoyl-phosphate synthase (glutamine-hydrolyzing) (EC 6.3.5.5); glutaminase (EC 3.5.1.2). Genes: carA (E1283_02970, A0A4R4TMX1)
  hydrogencarbonate + L-glutamine + 2 ATP + H2O = carbamoyl phosphate + L-glutamate + 2 ADP + phosphate + 2 H(+) [RHEA:18633]
  L-glutamine + H2O = L-glutamate + NH4(+) [RHEA:15889]
Step 1 of 3: carbamoyl-phosphate synthase (glutamine-hydrolyzing) (EC 6.3.5.5); carbamoyl-phosphate synthase (ammonia) (EC 6.3.4.16). Genes: carB (E1283_02975, A0A4R4TMM2)
  hydrogencarbonate + L-glutamine + 2 ATP + H2O = carbamoyl phosphate + L-glutamate + 2 ADP + phosphate + 2 H(+) [RHEA:18633]
  hydrogencarbonate + NH4(+) + 2 ATP = carbamoyl phosphate + 2 ADP + phosphate + 2 H(+) [RHEA:18029]
Step 2 of 3: aspartate carbamoyltransferase (EC 2.1.3.2). Genes: pyrB (E1283_02955, A0A4V2Y479)
  carbamoyl phosphate + L-aspartate = N-carbamoyl-L-aspartate + phosphate + H(+) [RHEA:20013]
Step 3 of 3: dihydroorotase (EC 3.5.2.3). Genes: pyrC (E1283_02960, A0A4R4TRF8)
  (S)-dihydroorotate + H2O = N-carbamoyl-L-aspartate + H(+) [RHEA:24296]

Sub-pathway: orotate from (S)-dihydroorotate (quinone route)
Step 1 of 1: dihydroorotate dehydrogenase (quinone) (EC 1.3.5.2). Genes: pyrD (E1283_02980, A0A4R4TMT3)
  (S)-dihydroorotate + a quinone = orotate + a quinol [RHEA:30187]

Sub-pathway: UMP from orotate
Step 1 of 2: orotate phosphoribosyltransferase (EC 2.4.2.10). Genes: pyrE (E1283_01590, A0A4V2Y4C8)
  orotidine 5'-phosphate + diphosphate = orotate + 5-phospho-alpha-D-ribose 1-diphosphate [RHEA:10380]
Step 2 of 2: orotidine-5'-phosphate decarboxylase (EC 4.1.1.23). Genes: pyrF (E1283_02985, A0A4R4TYR4)
  orotidine 5'-phosphate + H(+) = UMP + CO2 [RHEA:11596]
